A KEGG organism pathway
Organism: Ochotona princeps (American pika) (Eukaryotes > Animals > Mammals > Lagomorpha)
Projected from a reference pathway through KEGG orthologs, so not all of it need apply to this organism.

## Interactions and regulation (reference wiring, genes placed by orthology)
* Key: -> activation, -| inhibition, => induced expression, =| repressed expression, --- binding, -+- dissociation, ..> indirect effect, -/- lost interaction, ... state change.
* TLR3 -> TICAM1
* TICAM1 -> TRAF3
* TRAF3 -> the complex of TBK1 + IKBKE
* the complex of TBK1 + IKBKE -> IRF7; IRF3 (phosphorylation)
* IRF7 -> IRF7; the complex of IRF7 + IRF3 (indirect effect)
* IRF7 => 101532843 [IFNA]/101533081 [IFNA]
* the complex of IRF7 + IRF3 -> CREBBP/EP300
* CREBBP/EP300 => IFNB1
* IRF3 -> IRF3 (indirect effect)
* IRF3 -> CREBBP/EP300
* IFNB1/101532843 [IFNA]/101533081 [IFNA] -> IFNAR2
* IFNAR2 -> JAK1; TYK2
* JAK1 -> the complex of STAT2 + STAT1
* the complex of STAT2 + STAT1 --- IRF9
* IRF9 => IRF7; EIF2AK2
* TYK2 -> the complex of STAT2 + STAT1
* FAS -> FADD
* FADD -> CASP8
* CASP8 -> BID
* BID -> BAX; BAK1
* BAK1 -> 101519014 [CYC] group (101519014 [CYC], 101526617 [CYC], 101527226 [CYC], 105941493 [CYC], 105941968 [CYC]) (indirect effect)
* 101519014 [CYC] group -> BAX (indirect effect)
* 101519014 [CYC] group -> CASP9
* CASP9 -> CASP3
* MAPK11 group (MAPK11, MAPK12, MAPK14, MAPK13) --- MAP2K6; MAPKAPK2
* MAPKAPK2 -| ZFP36 (phosphorylation)
* ZFP36 -> IL6; CSF2 (indirect effect)
* MAP2K6 --- MAPKAPK2
* MAPK11 group -> MAPKAPK2 (phosphorylation)
* TNFRSF1A -> TRADD
* TRADD -> TRAF2
* TRAF2 -> CHUK/IKBKB/IKBKG
* CHUK/IKBKB/IKBKG phosphorylates NFKBIA
* NFKB1/RELA -+- NFKBIA
* the complex of ATG14 + PIK3C3 + BECN2/BECN1 -> MAP1LC3C/MAP1LC3A/MAP1LC3B
* ATG3 -> MAP1LC3C/MAP1LC3A/MAP1LC3B
* TP53 => CDKN1A
* CDKN1A -| CDK4/CDK6
* CDK4/CDK6 phosphorylates RB1
* RB1 -+- E2F1/E2F2/E2F3
* GNB1 group (GNB1, GNB2, GNB3, GNB4, GNB5, GNG2, GNG3, GNG4, GNG5, GNG7, GNG8, GNG10, GNG11, GNG12, GNG14, GNG13, GNGT1, GNGT2) -> PIK3CG/PIK3R5/PIK3R6; HRAS/KRAS/NRAS
* HRAS/KRAS/NRAS -> RAF1
* RAF1 -> MAP2K1/MAP2K2/105942099 [MAP2K2] (phosphorylation)
* MAP2K1/MAP2K2/105942099 [MAP2K2] -> MAPK3/101525427 [ERK] (phosphorylation)
* MAPK3/101525427 [ERK] -> HIF1A; FOS/JUN (phosphorylation)
* HIF1A => VEGFA; 101521831 [CXCL1_2_3]/101534748 [CXCL1_2_3]/101534993 [CXCL1_2_3]; FGF2
* FOS/JUN => PDGFB; VEGFA; ANGPT2; 101521831 [CXCL1_2_3]/101534748 [CXCL1_2_3]/101534993 [CXCL1_2_3]; FGF2
* PIK3CG/PIK3R5/PIK3R6 -> PREX1 (indirect effect)
* PREX1 -> RAC1/101527518 [RAC1]
* RAC1/101527518 [RAC1] -> MAPK8/MAPK9/MAPK10 (indirect effect)
* MAPK8/MAPK9/MAPK10 -> NFKB1/RELA
* NFKB1/RELA => IL6; CXCL8; 101521831 [CXCL1_2_3]/101534748 [CXCL1_2_3]/101534993 [CXCL1_2_3]; FGF2
* SYK -> HRAS/KRAS/NRAS; PIK3CA group (PIK3CA, PIK3CB, PIK3CD, PIK3R1, PIK3R3, PIK3R2); PLCG2
* PIK3CA group -> Phosphatidylinositol-3,4,5-trisphosphate
* Phosphatidylinositol-3,4,5-trisphosphate -> AKT1/AKT3/AKT2
* AKT1/AKT3/AKT2 -> MTOR (indirect effect)
* AKT1/AKT3/AKT2 -> CHUK/IKBKB/IKBKG (phosphorylation)
* NFKBIA -+- NFKB1/RELA
* PLCG2 -> D-myo-Inositol 1,4,5-trisphosphate; Diacylglycerol
* D-myo-Inositol 1,4,5-trisphosphate -> ITPR1/ITPR2/ITPR3
* ITPR1/ITPR2/ITPR3 -> Calcium cation
* Calcium cation -> CALM1 group (CALM1, CALM3, CALML4, CALM2, CALML5, CALML3)
* CALM1 group --- PPP3CC group (PPP3CC, PPP3CB, PPP3CA, PPP3R1, PPP3R2)
* PPP3CC group -> NFATC1 group (NFATC1, NFATC2, NFATC3, NFATC4) (dephosphorylation)
* NFATC1 group => RCAN1; 101521831 [CXCL1_2_3]/101534748 [CXCL1_2_3]/101534993 [CXCL1_2_3]; FGF2
* PLCG1 -> D-myo-Inositol 1,4,5-trisphosphate; Diacylglycerol
* MAP2K4/MAP2K7 -> MAPK8/MAPK9/MAPK10
* MAPK8/MAPK9/MAPK10 -> FOS/JUN (phosphorylation)
* IL6ST -> JAK2
* JAK2 -> STAT3
* GSK3B -| CTNNB1 (phosphorylation)
* CTNNB1 -> TCF7 group (TCF7, TCF7L1, TCF7L2, LEF1)
* TCF7 group => JUN; CREB1; CCND1; MYC

## Genes
* PIK3C3 (101532025): phosphatidylinositol 3-kinase catalytic subunit type 3 [K00914; EC 2.7.1.137]
* PIK3CA (101519449): phosphatidylinositol 4,5-bisphosphate 3-kinase catalytic subunit alpha isoform [K00922; EC 2.7.1.153]
* PIK3CB (101533024): phosphatidylinositol 4,5-bisphosphate 3-kinase catalytic subunit beta isoform [K00922; EC 2.7.1.153]
* PIK3CD (101533851): phosphatidylinositol 4,5-bisphosphate 3-kinase catalytic subunit delta isoform isoform X3 [K00922; EC 2.7.1.153]
* PLCG1 (101520175): 1-phosphatidylinositol 4,5-bisphosphate phosphodiesterase gamma-1 isoform X1 [K01116; EC 3.1.4.11]
* CDK4 (101530437): cyclin-dependent kinase 4 [K02089; EC 2.7.11.22]
* CDK6 (101530682): cyclin-dependent kinase 6 [K02091; EC 2.7.11.22]
* CTNNB1 (101528934): catenin beta-1 isoform X1 [K02105]
* BAX (101517703): apoptosis regulator BAX [K02159]
* CALM1 (101516106): calmodulin-1 isoform X1 [K02183]
* CALM3 (101516467): calmodulin-3 [K02183]
* CALML4 (101519171): calmodulin-like protein 4 [K02183]
* CALM2 (101522293): calmodulin-2 isoform X1 [K02183]
* CALML5 (101529054): calmodulin-like protein 5 [K02183]
* CALML3 (101529298): calmodulin-like protein 3 [K02183]
* CASP3 (101531640): caspase-3 isoform X1 [K02187; EC 3.4.22.56]
* FADD (101521668): FAS-associated death domain protein [K02373]
* NFKB1 (101531611): LOW QUALITY PROTEIN: nuclear factor NF-kappa-B p105 subunit [K02580]
* TCF7 (101526730): transcription factor 7 isoform X2 [K02620]
* PIK3R1 (101517982): phosphatidylinositol 3-kinase regulatory subunit alpha isoform X1 [K02649]
* PIK3R3 (101528030): phosphatidylinositol 3-kinase regulatory subunit gamma isoform X1 [K02649]
* PIK3R2 (101532354): phosphatidylinositol 3-kinase regulatory subunit beta [K02649]
* HRAS (101531636): GTPase HRas [K02833]
* 101519104: ubiquitin-40S ribosomal protein S27a-like [K02977]
* RPS27A (101526637): ubiquitin-40S ribosomal protein S27a [K02977]
* 101535232: ubiquitin-like [K02977]
* GSK3B (101533693): glycogen synthase kinase-3 beta isoform X1 [K03083; EC 2.7.11.26]
* TNFRSF1A (101530319): tumor necrosis factor receptor superfamily member 1A [K03158]
* TRADD (101518461): tumor necrosis factor receptor type 1-associated DEATH domain protein [K03171]
* TRAF2 (101527835): TNF receptor-associated factor 2 isoform X2 [K03173; EC 2.3.2.27]
* TRAF3 (101522714): TNF receptor-associated factor 3 isoform X1 [K03174]
* C3 (101524590): complement C3 [K03990]
* 101535188: C-C chemokine receptor type 1 [K04176]
* CCR3 (101528301): C-C chemokine receptor type 3 [K04178]
* CCR4 (101531902): C-C chemokine receptor type 4 [K04179]
* CCR5 (101535443): C-C chemokine receptor type 5 [K04180]
* CCR8 (101527452): C-C chemokine receptor type 8 [K04183]
* GNG12 (101519866): guanine nucleotide-binding protein G(I)/G(S)/G(O) subunit gamma-12 [K04347]
* GNG14 (101524512): putative guanine nucleotide-binding protein G(I)/G(S)/G(O) subunit gamma-14 [K04347]
* PPP3CC (101520360): serine/threonine-protein phosphatase 2B catalytic subunit gamma isoform [K04348; EC 3.1.3.16]
* PPP3CB (101525028): serine/threonine-protein phosphatase 2B catalytic subunit beta isoform isoform X2 [K04348; EC 3.1.3.16]
* PPP3CA (101532074): serine/threonine-protein phosphatase 2B catalytic subunit alpha isoform isoform X1 [K04348; EC 3.1.3.16]
* RAF1 (101534290): RAF proto-oncogene serine/threonine-protein kinase isoform X2 [K04366; EC 2.7.11.1]
* MAP2K1 (101533612): dual specificity mitogen-activated protein kinase kinase 1 [K04368; EC 2.7.12.2]
* MAP2K2 (101529486): dual specificity mitogen-activated protein kinase kinase 2 [K04369; EC 2.7.12.2]
* 105942099: LOW QUALITY PROTEIN: dual specificity mitogen-activated protein kinase kinase 2-like [K04369; EC 2.7.12.2]
* 101525427: mitogen-activated protein kinase 1 [K04371; EC 2.7.11.24]
* MAPK3 (101530701): mitogen-activated protein kinase 3 isoform X1 [K04371; EC 2.7.11.24]
* MYC (101522285): myc proto-oncogene protein [K04377]
* FOS (101526067): proto-oncogene c-Fos isoform X1 [K04379]
* FAS (101528938): tumor necrosis factor receptor superfamily member 6 [K04390]
* 101527518: ras-related C3 botulinum toxin substrate 1-like [K04392]
* RAC1 (101532428): ras-related C3 botulinum toxin substrate 1 [K04392]
* CASP8 (101521762): caspase-8 [K04398; EC 3.4.22.61]
* CASP9 (101526499): caspase-9 [K04399; EC 3.4.22.62]
* MAP2K4 (101517343): dual specificity mitogen-activated protein kinase kinase 4 isoform X1 [K04430; EC 2.7.12.2]
* MAP2K7 (101518825): dual specificity mitogen-activated protein kinase kinase 7 isoform X1 [K04431; EC 2.7.12.2]
* MAP2K6 (101519949): dual specificity mitogen-activated protein kinase kinase 6 [K04433; EC 2.7.12.2]
* MAPK8 (101518695): mitogen-activated protein kinase 8 [K04440; EC 2.7.11.24]
* MAPK9 (101524844): mitogen-activated protein kinase 9 isoform X1 [K04440; EC 2.7.11.24]
* MAPK10 (101531453): mitogen-activated protein kinase 10 isoform X1 [K04440; EC 2.7.11.24]
* MAPK11 (101524339): mitogen-activated protein kinase 11 [K04441; EC 2.7.11.24]
* MAPK12 (101524571): mitogen-activated protein kinase 12 isoform X1 [K04441; EC 2.7.11.24]
* MAPK14 (101525120): mitogen-activated protein kinase 14 isoform X1 [K04441; EC 2.7.11.24]
* MAPK13 (101525684): mitogen-activated protein kinase 13 [K04441; EC 2.7.11.24]
* MAPKAPK2 (101529341): MAP kinase-activated protein kinase 2 [K04443; EC 2.7.11.1]
* NFATC1 (101518851): nuclear factor of activated T-cells, cytoplasmic 1 [K04446]
* JAK2 (101518245): tyrosine-protein kinase JAK2 [K04447; EC 2.7.10.2]
* JUN (101521685): transcription factor AP-1 [K04448]
* TP53 (101528346): cellular tumor antigen p53 [K04451]
* AKT1 (101519021): RAC-alpha serine/threonine-protein kinase [K04456; EC 2.7.11.1]
* AKT3 (101525801): RAC-gamma serine/threonine-protein kinase isoform X1 [K04456; EC 2.7.11.1]
* AKT2 (101533296): RAC-beta serine/threonine-protein kinase [K04456; EC 2.7.11.1]
* CHUK (101536073): inhibitor of nuclear factor kappa-B kinase subunit alpha [K04467; EC 2.7.11.10]
* TCF7L1 (101522406): transcription factor 7-like 1 [K04490]
* TCF7L2 (101521047): transcription factor 7-like 2 isoform X4 [K04491]
* LEF1 (101525298): lymphoid enhancer-binding factor 1 isoform X3 [K04492]
* CREBBP (101517073): CREB-binding protein isoform X1 [K04498; EC 2.3.1.48]
* EP300 (101518802): histone acetyltransferase p300 isoform X1 [K04498; EC 2.3.1.48]
* CCND1 (101531631): G1/S-specific cyclin-D1 isoform X2 [K04503]
* GNB1 (101525483): guanine nucleotide-binding protein G(I)/G(S)/G(T) subunit beta-1 [K04536]
* GNB2 (101529615): guanine nucleotide-binding protein G(I)/G(S)/G(T) subunit beta-2 [K04537]
* GNB4 (101530547): guanine nucleotide-binding protein subunit beta-4 [K04538]
* GNB5 (101532346): guanine nucleotide-binding protein subunit beta-5 [K04539]
* GNG3 (101528746): guanine nucleotide-binding protein G(I)/G(S)/G(O) subunit gamma-3 [K04540]
* GNG4 (101531710): guanine nucleotide-binding protein G(I)/G(S)/G(O) subunit gamma-4 [K04541]
* GNG5 (101521396): guanine nucleotide-binding protein G(I)/G(S)/G(O) subunit gamma-5 [K04542]
* GNG7 (101516538): guanine nucleotide-binding protein G(I)/G(S)/G(O) subunit gamma-7 [K04543]
* GNG8 (101516227): guanine nucleotide-binding protein G(I)/G(S)/G(O) subunit gamma-8 [K04544]
* GNG10 (101531323): guanine nucleotide-binding protein G(I)/G(S)/G(O) subunit gamma-10 [K04545]
* GNG11 (101531879): guanine nucleotide-binding protein G(I)/G(S)/G(O) subunit gamma-11 [K04546]
* GNG13 (101535404): guanine nucleotide-binding protein G(I)/G(S)/G(O) subunit gamma-13 [K04547]
* GNGT1 (101531647): guanine nucleotide-binding protein G(T) subunit gamma-T1 [K04548]
* GNGT2 (101534148): guanine nucleotide-binding protein G(I)/G(S)/G(O) subunit gamma-T2 [K04549]
* STAT3 (101528287): signal transducer and activator of transcription 3 isoform X2 [K04692]
* IRF9 (101535928): interferon regulatory factor 9 [K04693]
* BID (101530204): LOW QUALITY PROTEIN: BH3-interacting domain death agonist [K04726]
* NFKBIA (101536420): NF-kappa-B inhibitor alpha [K04734]
* RELA (101530066): transcription factor p65 [K04735]
* ITPR1 (101524859): inositol 1,4,5-trisphosphate receptor type 1 [K04958]
* ITPR2 (101526097): inositol 1,4,5-trisphosphate receptor type 2 [K04959]
* ITPR3 (101516441): inositol 1,4,5-trisphosphate receptor type 3 isoform X2 [K04960]
* IL6ST (101523596): interleukin-6 receptor subunit beta isoform X1 [K05060]
* IFNAR2 (101524335): interferon alpha/beta receptor 2 [K05131]
* IFNGR1 (101531101): interferon gamma receptor 1 [K05132]
* TLR3 (101527867): toll-like receptor 3 [K05401]
* IL6 (101531329): interleukin-6 precursor [K05405]
* TBK1 (101524697): serine/threonine-protein kinase TBK1 [K05410; EC 2.7.11.10]
* IRF3 (101528748): interferon regulatory factor 3 [K05411]
* CD86 (101525081): T-lymphocyte activation antigen CD86 [K05413]
* 101532843: interferon alpha [K05414]
* 101533081: interferon alpha [K05414]
* IFNB1 (101533318): interferon beta [K05415]
* CSF2 (101522477): granulocyte-macrophage colony-stimulating factor [K05427]
* VEGFA (101523058): vascular endothelial growth factor A isoform X1 [K05448]
* ANGPT2 (101528245): angiopoietin-2 isoform X1 [K05466]
* 101521831: C-X-C motif chemokine 1/2/3 [K05505]
* 101534748: C-X-C motif chemokine 1/2/3 [K05505]
* 101534993: C-X-C motif chemokine 1/2/3 [K05505]
* SRC (101517070): proto-oncogene tyrosine-protein kinase Src isoform X2 [K05704; EC 2.7.10.2]
* TICAM1 (101530235): TIR domain-containing adapter molecule 1 [K05842]
* LYN (101531240): tyrosine-protein kinase Lyn isoform X1 [K05854; EC 2.7.10.2]
* SYK (101521299): tyrosine-protein kinase SYK [K05855; EC 2.7.10.2]
* PLCG2 (101526399): 1-phosphatidylinositol 4,5-bisphosphate phosphodiesterase gamma-2 [K05859; EC 3.1.4.11]
* CREB1 (101532574): cyclic AMP-responsive element-binding protein 1 isoform X1 [K05870]
* PPP3R1 (101516165): calcineurin subunit B type 1 isoform X1 [K06268]
* PPP3R2 (101517961): calcineurin subunit B type 2 [K06268]
* ICAM1 (101533287): intercellular adhesion molecule 1 [K06490]
* RB1 (101517612): retinoblastoma-associated protein [K06618]
* E2F3 (101536117): transcription factor E2F3 [K06620]
* CDKN1A (101522490): cyclin-dependent kinase inhibitor 1 [K06625]
* 101518025: RLA class I histocompatibility antigen, alpha chain 11/11-like [K06751]
* 101519479: class I histocompatibility antigen, Gogo-B*0101 alpha chain-like isoform X1 [K06751]
* 101519729: H-2 class I histocompatibility antigen, Q9 alpha chain-like [K06751]
* 101519974: H-2 class I histocompatibility antigen, Q9 alpha chain-like [K06751]
* 101520226: class I histocompatibility antigen, Gogo-B*0103 alpha chain-like [K06751]
* 101520475: LOW QUALITY PROTEIN: putative HLA class I histocompatibility antigen, alpha chain H [K06751]
* 101520712: putative HLA class I histocompatibility antigen, alpha chain H [K06751]
* 101520958: patr class I histocompatibility antigen, B-2 alpha chain-like [K06751]
* 101523650: HLA class I histocompatibility antigen, alpha chain G-like [K06751]
* 101523895: class I histocompatibility antigen, Gogo-B*0103 alpha chain-like isoform X1 [K06751]
* 101524843: HLA class I histocompatibility antigen, A alpha chain-like [K06751]
* 101525080: HLA class I histocompatibility antigen, A alpha chain-like [K06751]
* 101525155: class I histocompatibility antigen, Gogo-B*0103 alpha chain-like isoform X2 [K06751]
* 101527525: patr class I histocompatibility antigen, A-2 alpha chain-like [K06751]
* 101531661: H-2 class I histocompatibility antigen, Q10 alpha chain-like [K06751]
* 101533457: RLA class I histocompatibility antigen, alpha chain 11/11-like [K06751]
* 101533688: HLA class I histocompatibility antigen, B alpha chain-like [K06751]
* 101534182: HLA class I histocompatibility antigen, B alpha chain-like isoform X1 [K06751]
* 101534674: HLA class I histocompatibility antigen, A alpha chain-like isoform X1 [K06751]
* 101535416: HLA class I histocompatibility antigen, B alpha chain-like [K06751]
* MTOR (101525384): serine/threonine-protein kinase mTOR [K07203; EC 2.7.11.1]
* IKBKB (101517015): inhibitor of nuclear factor kappa-B kinase subunit beta isoform X1 [K07209; EC 2.7.11.10]
* IKBKG (101535976): NF-kappa-B essential modulator [K07210]
* IKBKE (101529588): inhibitor of nuclear factor kappa-B kinase subunit epsilon [K07211; EC 2.7.11.10]
* GNB3 (101536793): guanine nucleotide-binding protein G(I)/G(S)/G(T) subunit beta-3 isoform X1 [K07825]
* GNG2 (101528942): guanine nucleotide-binding protein G(I)/G(S)/G(O) subunit gamma-2 [K07826]
* KRAS (101534080): GTPase KRas isoform X1 [K07827]
* NRAS (101524465): GTPase NRas [K07828]
* HIF1A (101523241): hypoxia-inducible factor 1-alpha isoform X1 [K08268]
* BECN2 (101525966): beclin-2 [K08334]
* BECN1 (101531849): beclin-1 isoform X1 [K08334]
* ATG3 (101519825): ubiquitin-like-conjugating enzyme ATG3 isoform X1 [K08343]
* 101519014: cytochrome c [K08738]
* 101526617: cytochrome c [K08738]
* 101527226: cytochrome c [K08738]
* 105941493: cytochrome c [K08738]
* 105941968: cytochrome c [K08738]
* HCK (101519769): tyrosine-protein kinase HCK isoform X2 [K08893; EC 2.7.10.2]
* E2F2 (101528728): transcription factor E2F2 [K09389]
* IRF7 (101519172): interferon regulatory factor 7 [K09447]
* CXCL8 (101535726): interleukin-8 [K10030]
* MAP1LC3C (101525725): microtubule-associated proteins 1A/1B light chain 3C [K10435]
* MAP1LC3A (101526157): microtubule-associated proteins 1A/1B light chain 3A isoform X2 [K10435]
* MAP1LC3B (101531578): microtubule-associated proteins 1A/1B light chain 3B [K10435]
* JAK1 (101535293): tyrosine-protein kinase JAK1 [K11217; EC 2.7.10.2]
* TYK2 (101521104): non-receptor tyrosine-protein kinase TYK2 [K11219; EC 2.7.10.2]
* STAT1 (101525476): signal transducer and activator of transcription 1-alpha/beta [K11220]
* STAT2 (101536685): signal transducer and activator of transcription 2 [K11221]
* PTGS2 (101536557): prostaglandin G/H synthase 2 [K11987; EC 1.14.99.1]
* PREX1 (101536004): phosphatidylinositol-3,4,5-trisphosphate-dependent Rac exchanger 1 protein [K12365]
* BAK1 (101516199): bcl-2 homologous antagonist/killer [K14021]
* ZFP36 (101523465): tristetraprolin [K15308]
* EIF2AK2 (105941681): interferon-induced, double-stranded RNA-activated protein kinase [K16195; EC 2.7.11.1]
* NFATC2 (101525829): LOW QUALITY PROTEIN: nuclear factor of activated T-cells, cytoplasmic 2 [K17332]
* NFATC3 (101536244): nuclear factor of activated T-cells, cytoplasmic 3 [K17333]
* NFATC4 (101527799): nuclear factor of activated T-cells, cytoplasmic 4 isoform X1 [K17334]
* PDGFB (101522887): platelet-derived growth factor subunit B [K17386]
* E2F1 (101529862): transcription factor E2F1 [K17454]
* ATG14 (101535104): beclin 1-associated autophagy-related key regulator [K17889]
* RCAN1 (101527745): calcipressin-1 isoform X1 [K17901]
* FGF2 (101520285): LOW QUALITY PROTEIN: fibroblast growth factor 2 [K18497]
* PIK3CG (101534593): phosphatidylinositol 4,5-bisphosphate 3-kinase catalytic subunit gamma isoform [K21289; EC 2.7.1.153]
* PIK3R5 (101520859): phosphoinositide 3-kinase regulatory subunit 5 [K21290]
* PIK3R6 (101533770): phosphoinositide 3-kinase regulatory subunit 6 [K21290]

The pathway described above: Kaposi sarcoma-associated herpesvirus infection - Ochotona princeps (American pika)
KEGG pathway opi05167
Class: Human Diseases > Infectious disease: viral
